Organism: Leersia perrieri
Source: PlantRegMap
Method: promoter motif matches that lie in conserved elements or pass the FunTFBS conservation filter

Targets with a functional binding site (FunTFBS) (25):
LPERR09G10780, LPERR10G07930, LPERR11G03170, LPERR01G31710, LPERR01G16250, LPERR05G17130, LPERR02G29690, LPERR07G23810, LPERR03G03590, LPERR03G04640, LPERR01G09930, LPERR09G16360, LPERR03G25520, LPERR03G31100, LPERR07G01510, LPERR07G15930, LPERR08G12030, LPERR04G21080, LPERR03G28680, LPERR03G28690, LPERR04G01470, LPERR08G12140, LPERR10G13660, LPERR01G33730, LPERR02G16670

Targets with a motif in a conserved element (29):
LPERR03G15560, LPERR03G29150, LPERR01G20030, LPERR04G26330, LPERR03G28250, LPERR12G16800, LPERR11G02710, LPERR05G16740, LPERR02G25550, LPERR07G00860, LPERR06G00460, LPERR07G14770, LPERR09G09100, LPERR05G11750, LPERR02G01090, LPERR03G31720, LPERR12G13640, LPERR08G03110, LPERR01G30160, LPERR10G01580, LPERR02G25540, LPERR12G00520, LPERR02G01040, LPERR04G16160, LPERR01G34830,
LPERR09G10440, LPERR09G07340, LPERR05G19210, LPERR06G15730

Regulon: LPERR01G26540 targets
